Organism: Serinus canaria. Proteins placed by automatic annotation (unreviewed entries).

Other members. Genes: TH (A0A8C9U8B4)

Pathway: dopamine biosynthesis (catecholamine biosynthesis) in Serinus canaria.
